DNA replication - Jeotgalibaca dankookensis
KEGG pathway jda03030
Organism: Jeotgalibaca dankookensis (Prokaryotes > Bacteria > Bacilli > Jeotgalibaca)
Genes are placed on KEGG's reference pathway by orthology. The organism may not use every step.
Class: Genetic Information Processing > Replication and repair

Genes
* polC_2 (BW727_102046): DNA polymerase III PolC-type [K02342; EC 2.7.7.7]
* dnaE (BW727_100635): DNA polymerase III subunit alpha [K02337; EC 2.7.7.7]
* polC_1 (BW727_100795): DNA polymerase III PolC-type [K03763; EC 2.7.7.7]
* dnaX_2 (BW727_101730): DNA polymerase III subunit tau [K02343; EC 2.7.7.7]
* dnaX_1 (BW727_101725): DNA polymerase III subunit tau [K02341; EC 2.7.7.7]
* BW727_100523: hypothetical protein [K02340; EC 2.7.7.7]
* dnaN (BW727_101842): DNA polymerase III subunit beta [K02338; EC 2.7.7.7]
* dnaC (BW727_101832): Replicative DNA helicase [K02314; EC 5.6.2.3]
* dnaG (BW727_100677): DNA primase [K02316; EC 2.7.7.101]
* ssbB (BW727_100036): Single-stranded DNA-binding protein B [K03111]
* ssbA (BW727_101836): Single-stranded DNA-binding protein A [K03111]
* rnhA_2 (BW727_100882): 14.7 kDa ribonuclease H-like protein [K03469; EC 3.1.26.4]
* rnhB (BW727_100704): Ribonuclease HII [K03470; EC 3.1.26.4]
* polA_2 (BW727_100341): DNA polymerase I [K02335; EC 2.7.7.7]
* ligA (BW727_100059): DNA ligase [K01972; EC 6.5.1.2]
